Organism: Macleaya cordata. Proteins placed by automatic annotation (unreviewed entries).

Member: glutamate synthase (NADH) (EC 1.4.1.14). Genes: BVC80_9007g15 (A0A200QLL1)
  2 L-glutamate + NAD(+) = L-glutamine + 2-oxoglutarate + NADH + H(+) [RHEA:13753]
Other members. Genes: BVC80_1515g6 (A0A200PTK6)

Pathway: nitrogen metabolism (energy metabolism) in Macleaya cordata.
